Galactose metabolism - Roseburia intestinalis XB6B4
KEGG pathway rix00052
Organism: Roseburia intestinalis XB6B4 (Prokaryotes > Bacteria > Clostridia > Roseburia)
Projected from a reference pathway through KEGG orthologs, so not all of it need apply to this organism.
Class: Metabolism > Carbohydrate metabolism

Galactose degradation, Leloir pathway, galactose => alpha-D-glucose-1P (module M00632, complete in this genome):
Step 1: D-Galactose <=> alpha-D-Galactose (R10619, EC 5.1.3.3). Catalysed by aldose 1-epimerase: RO1_27610, RO1_31390.
Step 2: alpha-D-Galactose => alpha-D-Galactose 1-phosphate. ATP + alpha-D-Galactose <=> ADP + alpha-D-Galactose 1-phosphate (R01092, EC 2.7.1.6). Catalysed by galactokinase: RO1_26510.
Step 3: alpha-D-Galactose 1-phosphate + UDP-glucose <=> UDP-alpha-D-galactose + D-Glucose 1-phosphate. UDP-glucose + alpha-D-Galactose 1-phosphate <=> D-Glucose 1-phosphate + UDP-alpha-D-galactose (R00955, EC 2.7.7.12). Catalysed by UDPglucose--hexose-1-phosphate uridylyltransferase: RO1_26520.
Step 4: UDP-alpha-D-galactose <=> UDP-glucose. UDP-glucose <=> UDP-alpha-D-galactose (R00291, EC 5.1.3.2). Catalysed by UDP-glucose 4-epimerase: RO1_34890, RO1_35320.

Further reactions:
* UDP-alpha-D-galactose <=> UDP-alpha-D-galactofuranose (R00505, EC 5.4.99.9). Catalysed by UDP-galactopyranose mutase: RO1_35420.
* D-Tagatose 6-phosphate <=> D-Tagatose 1,6-bisphosphate. D-Tagatose 6-phosphate + ATP <=> D-Tagatose 1,6-bisphosphate + ADP (R03236, EC 2.7.1.11). Catalysed by 6-phosphofructokinase 1: RO1_25700; ATP-dependent phosphofructokinase / diphosphate-dependent phosphofructokinase: RO1_01220, RO1_04120.
* D-Tagatose 6-phosphate <=> D-Tagatose 1,6-bisphosphate. CTP + D-Tagatose 6-phosphate <=> CDP + D-Tagatose 1,6-bisphosphate (R03237, EC 2.7.1.11). Catalysed by 6-phosphofructokinase 1: RO1_25700.
* D-Tagatose 6-phosphate <=> D-Tagatose 1,6-bisphosphate. UTP + D-Tagatose 6-phosphate <=> UDP + D-Tagatose 1,6-bisphosphate (R03238, EC 2.7.1.11). Catalysed by 6-phosphofructokinase 1: RO1_25700.
* D-Tagatose 6-phosphate <=> D-Tagatose 1,6-bisphosphate. ITP + D-Tagatose 6-phosphate <=> IDP + D-Tagatose 1,6-bisphosphate (R03239, EC 2.7.1.11). Catalysed by 6-phosphofructokinase 1: RO1_25700.
* D-Galactose <=> D-Tagatose (R13545, EC 5.3.1.4). Catalysed by L-arabinose isomerase: RO1_27560.
* Lactose => alpha-D-Glucose + D-Galactose. Lactose + H2O <=> alpha-D-Glucose + D-Galactose (R01678, EC 3.2.1.23). Catalysed by beta-galactosidase: RO1_08710, RO1_10620, RO1_22020, RO1_26480, RO1_28130, RO1_28140.
* alpha-D-Glucose <=> alpha-D-Glucose 6-phosphate. ATP + alpha-D-Glucose <=> ADP + alpha-D-Glucose 6-phosphate (R01786, EC 2.7.1.2). Catalysed by glucokinase: RO1_41270, RO1_41480.
* Galactan => D-Galactose. Galactan + H2O <=> D-Galactose + Galactan (R01105, EC 3.2.1.23). Catalysed by beta-galactosidase: RO1_08710, RO1_10620, RO1_22020, RO1_26480, RO1_28130, RO1_28140; beta-galactosidase: RO1_12810, RO1_22090, RO1_26290.
* alpha-D-Galactosyl-(1->3)-1D-myo-inositol <=> D-Galactose + myo-Inositol. alpha-D-Galactosyl-(1->3)-1D-myo-inositol + H2O <=> myo-Inositol + D-Galactose (R01194, EC 3.2.1.22). Catalysed by alpha-galactosidase: RO1_10650, RO1_18030, RO1_31280.
* Raffinose => Sucrose. Raffinose + H2O <=> D-Galactose + Sucrose (R01103, EC 3.2.1.22). Catalysed by alpha-galactosidase: RO1_10650, RO1_18030, RO1_31280.
* Sucrose => D-Glucose + D-Fructose. Sucrose + H2O <=> D-Fructose + D-Glucose (R00801, EC 3.2.1.10, 3.2.1.20). Catalysed by oligo-1,6-glucosidase: RO1_09750, RO1_25660, RO1_31270; alpha-glucosidase: RO1_36620.
* Melibiose => D-Galactose + D-Glucose. Melibiose + H2O <=> D-Galactose + D-Glucose (R01101, EC 3.2.1.22). Catalysed by alpha-galactosidase: RO1_10650, RO1_18030, RO1_31280.
* Stachyose => D-Galactose + Raffinose. Stachyose + H2O <=> Raffinose + D-Galactose (R03634, EC 3.2.1.22). Catalysed by alpha-galactosidase: RO1_10650, RO1_18030, RO1_31280.
* D-Gal alpha 1->6D-Gal alpha 1->6D-Glucose => Melibiose + D-Galactose. D-Gal alpha 1->6D-Gal alpha 1->6D-Glucose + H2O <=> D-Galactose + Melibiose (R05549, EC 3.2.1.22). Catalysed by alpha-galactosidase: RO1_10650, RO1_18030, RO1_31280.
* D-Glucose 1-phosphate <=> alpha-D-Glucose 6-phosphate (R00959, EC 5.4.2.2). Catalysed by phosphoglucomutase: RO1_18010, RO1_37000.
* 3-beta-D-Galactosyl-sn-glycerol <=> Glycerol + D-Galactose. 3-beta-D-Galactosyl-sn-glycerol + H2O <=> D-Galactose + Glycerol (R01104, EC 3.2.1.22). Catalysed by alpha-galactosidase: RO1_10650, RO1_18030, RO1_31280.
* Epimelibiose <=> D-Mannose + D-Galactose. Epimelibiose + H2O <=> D-Mannose + D-Galactose (R01329, EC 3.2.1.22). Catalysed by alpha-galactosidase: RO1_10650, RO1_18030, RO1_31280.
* Melibiitol <=> D-Sorbitol + D-Galactose. Melibiitol + H2O <=> D-Sorbitol + D-Galactose (R02926, EC 3.2.1.22). Catalysed by alpha-galactosidase: RO1_10650, RO1_18030, RO1_31280.

Modules complete in this genome:
* Galactose degradation, Leloir pathway, galactose => alpha-D-glucose-1P (M00632)
* UDP-Gal biosynthesis, Gal => UDP-Gal (M00554)
* UDP-Galf biosynthesis, UDP-Glc => UDP-Galf (M01004)
